Nucleotide Salvage Pathway in Loktanella salsilacus DSM 16199
Subsystem of EMBL GEMs Loktanella salsilacus DSM 16199, a genome-scale metabolic model of Loktanella salsilacus DSM 16199. It holds 96 reactions and 57 genes.
The model file names no subsystems; reactions are grouped by the subsystem or pathway that their identifiers have in BiGG, VMH, KEGG or MetaCyc, so a group may be only a fragment of its pathway.

1. 2',3'-cyclic-nucleotide phosphodiesterase (UMP) (periplasm) (23PDE2pp), EC 3.1.4.16
   2',3'-Cyclic UMP + H2O → 3'-UMP + H+  (periplasm)
   Genes: WP_090187497.1

2. 3'-nucleotidase (UMP) (periplasm) (3NTD2pp), EC 3.1.3.6
   3'-UMP + H2O → Phosphate + Uridine  (periplasm)
   Genes: WP_090187497.1

3. 2',3'-cyclic-nucleotide phosphodiesterase (CMP) (periplasm) (23PDE4pp), EC 3.1.4.16
   2',3'-Cyclic CMP + H2O → 3'-cmp + H+  (periplasm)
   Genes: WP_090187497.1

4. 3'-nucleotidase (CMP) (periplasm) (3NTD4pp), EC 3.1.3.6
   3'-cmp + H2O → Cytidine + Phosphate  (periplasm)
   Genes: WP_090187497.1

5. 2',3'-cyclic-nucleotide phosphodiesterase (AMP) (periplasm) (23PDE7pp), EC 3.1.4.16
   2',3'-Cyclic AMP + H2O → 3'-AMP + H+  (periplasm)
   Genes: WP_090187497.1

6. 3'-nucleotidase (AMP) (periplasm) (3NTD7pp), EC 3.1.3.6
   3'-AMP + H2O → Adenosine + Phosphate  (periplasm)
   Genes: WP_090187497.1

7. 2',3'-cyclic-nucleotide phosphodiesterase (GMP) (periplasm) (23PDE9pp), EC 3.1.4.16
   2',3'-Cyclic GMP + H2O → 3'-GMP + H+  (periplasm)
   Genes: WP_090187497.1

8. 3'-nucleotidase (GMP) (periplasm) (3NTD9pp), EC 3.1.3.6
   3'-GMP + H2O → Guanosine + Phosphate  (periplasm)
   Genes: WP_090187497.1

9. Adenylate kinase (ADK1), EC 2.7.4.3
   AMP + ATP ⇌ 2 ADP  (cytosol)
   Genes: WP_090189673.1

10. Adentylate kinase (GTP) (ADK3), EC 2.7.4.4
   AMP + GTP ⇌ ADP + GDP  (cytosol)
   Genes: WP_090189673.1

11. Adenylate cyclase (ADNCYC), EC 4.6.1.1
   ATP → CAMP + Diphosphate  (cytosol)

12. 3',5'-cyclic-nucleotide phosphodiesterase (PDE1), EC 3.1.4.53
   CAMP + H2O → AMP + H+  (cytosol)
   Genes: KBW81_RS00575 or WP_090190727.1

13. AMP nucleosidase (AMPN), EC 3.2.2.4
   AMP + H2O → Adenine + Alpha-D-Ribose 5-phosphate  (cytosol)
   Genes: WP_090186268.1

14. Adenine deaminase (ADD), EC 3.5.4.2
   Adenine + H+ + H2O → Hypoxanthine + Ammonium  (cytosol)
   Genes: WP_090186265.1 or WP_090190934.1

15. Hypoxanthine dehydrogenase (HXAND), EC 1.17.1.4
   H2O + Hypoxanthine + Nicotinamide adenine dinucleotide → H+ + Nicotinamide adenine dinucleotide - reduced + Xanthine  (cytosol)
   Genes: WP_090184147.1 or KBW81_RS16980 or (WP_090190511.1 and WP_090190513.1)

16. Purine-nucleoside phosphorylase (Xanthosine) (PUNP7), EC 2.4.2.1
   Phosphate + Xanthosine ⇌ Alpha-D-Ribose 1-phosphate + Xanthine  (cytosol)
   Genes: deoD

17. Purine-nucleoside phosphorylase (Adenosine) (PUNP1), EC 2.4.2.1
   Adenosine + Phosphate ⇌ Adenine + Alpha-D-Ribose 1-phosphate  (cytosol)
   Genes: deoD

18. Adenine phosphoribosyltransferase (ADPT), EC 2.4.2.8
   Adenine + 5-Phospho-alpha-D-ribose 1-diphosphate → AMP + Diphosphate  (cytosol)
   Genes: KBW81_RS13390

19. Purine-nucleoside phosphorylase (Deoxyadenosine) (PUNP2), EC 2.4.2.1
   Deoxyadenosine + Phosphate ⇌ 2-Deoxy-D-ribose 1-phosphate + Adenine  (cytosol)
   Genes: deoD

20. Deoxyuridine phosphorylase (DURIPP), EC 2.4.2.4
   Deoxyuridine + Phosphate ⇌ 2-Deoxy-D-ribose 1-phosphate + Uracil  (cytosol)
   Genes: WP_090189156.1

21. Purine-nucleoside phosphorylase (Deoxyguanosine) (PUNP4), EC 2.4.2.4
   Deoxyguanosine + Phosphate ⇌ 2-Deoxy-D-ribose 1-phosphate + Guanine  (cytosol)
   Genes: deoD

22. Purine-nucleoside phosphorylase (Deoxyinosine) (PUNP6), EC 2.4.2.4
   Deoxyinosine + Phosphate ⇌ 2-Deoxy-D-ribose 1-phosphate + Hypoxanthine  (cytosol)
   Genes: deoD

23. Thymidine phosphorylase (TMDPP), EC 2.4.2.4
   Phosphate + Thymidine ⇌ 2-Deoxy-D-ribose 1-phosphate + Thymine  (cytosol)
   Genes: WP_090189156.1

24. Hypoxanthine phosphoribosyltransferase (Hypoxanthine) (HXPRT), EC 2.4.2.8
   Hypoxanthine + 5-Phospho-alpha-D-ribose 1-diphosphate → IMP + Diphosphate  (cytosol)
   Genes: gpt or hpt

25. 5'-nucleotidase (IMP) (NTD11), EC 3.1.3.5
   H2O + IMP → Inosine + Phosphate  (cytosol)
   Genes: WP_090191525.1

26. Inosine hydrolase (INSH), EC 3.2.2.8
   H2O + Inosine → Hypoxanthine + D-Ribose  (cytosol)
   Genes: WP_090187597.1 or WP_090190933.1

27. Purine-nucleoside phosphorylase (Inosine) (PUNP5), EC 2.4.2.15
   Inosine + Phosphate ⇌ Hypoxanthine + Alpha-D-Ribose 1-phosphate  (cytosol)
   Genes: deoD

28. Purine-nucleoside phosphorylase (Guanosine) (PUNP3), EC 2.4.2.15
   Guanosine + Phosphate ⇌ Guanine + Alpha-D-Ribose 1-phosphate  (cytosol)
   Genes: deoD

29. Guanine deaminase (GUAD), EC 3.5.4.3
   Guanine + H+ + H2O → Ammonium + Xanthine  (cytosol)
   Genes: WP_090187958.1 or WP_090189875.1

30. Xanthine dehydrogenase (XAND), EC 1.17.1.4
   H2O + Nicotinamide adenine dinucleotide + Xanthine → H+ + Nicotinamide adenine dinucleotide - reduced + Urate  (cytosol)
   Genes: WP_090184147.1 or KBW81_RS16980 or (WP_090190511.1 and WP_090190513.1)

31. Xanthine phosphoribosyltransferase (XPPT), EC 2.4.2.8
   5-Phospho-alpha-D-ribose 1-diphosphate + Xanthine → Diphosphate + Xanthosine 5'-phosphate  (cytosol)
   Genes: gpt

32. 5'-nucleotidase (XMP) (NTD10), EC 3.1.3.5
   H2O + Xanthosine 5'-phosphate → Phosphate + Xanthosine  (cytosol)
   Genes: WP_090187497.1 or WP_090191525.1

33. Xanthosine hydrolase (XTSNH), EC 3.2.2.1
   H2O + Xanthosine → D-Ribose + Xanthine  (cytosol)
   Genes: WP_090187597.1 or WP_090190933.1

34. Guanine phosphoribosyltransferase (GUAPRT), EC 2.4.2.8
   Guanine + 5-Phospho-alpha-D-ribose 1-diphosphate → GMP + Diphosphate  (cytosol)
   Genes: gpt or hpt

35. Guanylate kinase (GMP:ATP) (GK1), EC 2.7.4.8
   ATP + GMP ⇌ ADP + GDP  (cytosol)
   Genes: gmk

36. 5'-nucleotidase (GMP) (NTD9), EC 3.1.3.5
   GMP + H2O → Guanosine + Phosphate  (cytosol)
   Genes: WP_090187497.1 or WP_090191525.1

37. Uracil phosphoribosyltransferase (UPPRT), EC 2.4.2.9
   5-Phospho-alpha-D-ribose 1-diphosphate + Uracil → Diphosphate + UMP  (cytosol)
   Genes: WP_090189163.1

38. 5'-nucleotidase (UMP) (NTD2), EC 3.1.3.5
   H2O + UMP → Phosphate + Uridine  (cytosol)
   Genes: WP_090187497.1 or WP_090191525.1

39. UMP kinase (UMPK), EC 2.7.4.4
   ATP + UMP ⇌ ADP + UDP  (cytosol)
   Genes: pyrH or WP_090187868.1 or WP_090190493.1

40. ATP amine hydrolysis (spontaneous) (ATPHs), EC 3.5.4.18
   ATP + H+ + H2O → ITP + Ammonium  (cytosol)
   Genes: none (spontaneous)

41. Adentylate kinase (ITP) (ADK4)
   AMP + ITP ⇌ ADP + IDP  (cytosol)
   Genes: WP_090189673.1

42. Nucleoside-triphosphatase (ITP) (NTP10), EC 3.6.1.5
   H2O + ITP → H+ + IDP + Phosphate  (cytosol)
   Genes: WP_090190869.1

43. Nucleoside triphosphate pyrophosphorylase (itp) (NTPP9), EC 3.6.1.8
   H2O + ITP → H+ + IMP + Diphosphate  (cytosol)
   Genes: WP_090188617.1

44. Cytosine deaminase (CSND), EC 3.5.4.1
   Cytosine + H+ + H2O → Ammonium + Uracil  (cytosol)
   Genes: WP_090187922.1

45. Cytidylate kinase (CMP) (CYTK1), EC 2.7.4.25
   ATP + CMP ⇌ ADP + CDP  (cytosol)
   Genes: WP_090187868.1 or WP_090190493.1

46. Nucleoside-diphosphate kinase (ATP:CDP) (NDPK3), EC 2.7.4.6
   ATP + CDP ⇌ ADP + CTP  (cytosol)
   Genes: ndk or WP_090189673.1

47. Nucleoside-triphosphatase (CTP) (NTP5), EC 3.6.1.5
   CTP + H2O → CDP + H+ + Phosphate  (cytosol)
   Genes: WP_090190869.1

48. Ribonucleoside-diphosphate reductase (CDP) (RNDR3), EC 1.17.4.1
   CDP + Reduced thioredoxin → DCDP + H2O + Oxidized thioredoxin  (cytosol)
   Genes: WP_090183878.1 or trxA or trxC or WP_090190530.1

49. Cytidylate kinase (dCMP) (CYTK2), EC 2.7.4.25
   ATP + DCMP ⇌ ADP + DCDP  (cytosol)
   Genes: WP_090187868.1

50. Nucleoside-diphosphate kinase (ATP:dCDP) (NDPK7), EC 2.7.4.6
   ATP + DCDP ⇌ ADP + DCTP  (cytosol)
   Genes: ndk or WP_090189673.1

51. DCTP deaminase (DCTPD), EC 3.5.4.13
   DCTP + H+ + H2O → DUTP + Ammonium  (cytosol)
   Genes: WP_090187672.1

52. DUTP diphosphatase (DUTPDP), EC 3.6.1.23
   DUTP + H2O → DUMP + H+ + Diphosphate  (cytosol)
   Genes: WP_090190478.1

53. 5'-nucleotidase (dUMP) (NTD1), EC 3.1.3.89
   DUMP + H2O → Deoxyuridine + Phosphate  (cytosol)
   Genes: WP_090187497.1

54. Deoxyuridine kinase (ATP:Deoxyuridine) (DURIK1), EC 2.7.1.21
   ATP + Deoxyuridine → ADP + DUMP + H+  (cytosol)
   Genes: KBW81_RS11665

55. Thymidylate synthase (TMDS), EC 2.1.1.45
   DUMP + 5,10-Methylenetetrahydrofolate → 7,8-Dihydrofolate + DTMP  (cytosol)
   Genes: WP_090187032.1

56. DTMP kinase (DTMPK), EC 2.7.4.9
   ATP + DTMP ⇌ ADP + DTDP  (cytosol)
   Genes: WP_090189379.1

57. Nucleoside-diphosphate kinase (ATP:dTDP) (NDPK4), EC 2.7.4.6
   ATP + DTDP ⇌ ADP + DTTP  (cytosol)
   Genes: ndk or WP_090189673.1

58. Nucleoside triphosphate pyrophosphorylase (dttp) (NTPP7), EC 3.6.1.19
   DTTP + H2O → DTMP + H+ + Diphosphate  (cytosol)
   Genes: WP_090185180.1

59. 5'-nucleotidase (dTMP) (NTD5), EC 3.1.3.89
   DTMP + H2O → Phosphate + Thymidine  (cytosol)
   Genes: WP_090187497.1

60. Thymidine kinase (ATP:thymidine) (TMDK1), EC 2.7.1.21
   ATP + Thymidine → ADP + DTMP + H+  (cytosol)
   Genes: KBW81_RS11665

61. Uridylate kinase (dUMP) (URIDK2r), EC 2.7.4.9
   ATP + DUMP ⇌ ADP + DUDP  (cytosol)
   Genes: pyrH

62. Nucleoside-diphosphate kinase (ATP:dUDP) (NDPK6), EC 2.7.4.6
   ATP + DUDP ⇌ ADP + DUTP  (cytosol)
   Genes: ndk or WP_090189673.1

63. Nucleoside triphosphate pyrophosphorylase (dctp) (NTPP3), EC 3.6.1.65
   DCTP + H2O → DCMP + H+ + Diphosphate  (cytosol)
   Genes: WP_090185180.1 or WP_090188697.1 or WP_090190134.1

64. 5'-nucleotidase (dCMP) (NTD3), EC 3.1.3.89
   DCMP + H2O → Deoxycytidine + Phosphate  (cytosol)
   Genes: WP_090187497.1

65. Deoxycytidine deaminase (DCYTD), EC 3.5.4.5
   Deoxycytidine + H+ + H2O → Deoxyuridine + Ammonium  (cytosol)
   Genes: KBW81_RS11270

66. Nucleoside triphosphate pyrophosphorylase (ctp) (NTPP4), EC 3.6.1.8
   CTP + H2O → CMP + H+ + Diphosphate  (cytosol)
   Genes: WP_090185180.1 or WP_090188697.1 or WP_090190134.1

67. Ribonucleoside-triphosphate reductase (CTP) (flavodoxin) (RNTR3c)
   CTP + Flavodoxin (reduced) - obsolete → DCTP + H2O + Flavodoxin (oxidized) - obsolete  (cytosol)

68. Diguanylate cyclase (DGUNC)
   2 GTP → 2 Diphosphate + Cyclic diguanosine monophosphate  (cytosol)
   Genes: ntrX or WP_090184963.1 or WP_090184966.1 or WP_090185030.1 or WP_090187670.1 or WP_090190310.1 or WP_090190438.1 or KBW81_RS00575 or phoB or WP_090191463.1 or WP_090191731.1 or WP_090191733.1

69. GTP amine hydrolysis (spontaneous) (GTPHs)
   GTP + H+ + H2O → Ammonium + XTP  (cytosol)
   Genes: none (spontaneous)

70. Nucleoside triphosphate pyrophosphorylase (xtp) (NTPP11), EC 3.6.1.66
   H2O + XTP → H+ + Diphosphate + Xanthosine 5'-phosphate  (cytosol)
   Genes: WP_090188617.1

71. Linear diguanylate phosphodiesterase (LDGUNPD)
   H2O + 5-Phosphoguanylyl(3->5)guanosine → 2 GMP + H+  (cytosol)

72. Nucleoside-diphosphate kinase (ATP:GDP) (NDPK1), EC 2.7.4.6
   ATP + GDP ⇌ ADP + GTP  (cytosol)
   Genes: ndk or WP_090189673.1

73. Nucleoside-diphosphate kinase (ATP:UDP) (NDPK2), EC 2.7.4.6
   ATP + UDP ⇌ ADP + UTP  (cytosol)
   Genes: ndk or WP_090189673.1

74. Nucleoside triphosphate pyrophosphorylase (utp) (NTPP8), EC 3.6.1.8
   H2O + UTP → H+ + Diphosphate + UMP  (cytosol)
   Genes: WP_090185180.1

75. Nicotinate-nucleotide adenylyltransferase (NNATr), EC 2.7.7.18
   ATP + H+ + Nicotinate D-ribonucleotide ⇌ Deamino-NAD+ + Diphosphate  (cytosol)
   Genes: KBW81_RS12065

76. 5'-nucleotidase (CMP) (NTD4), EC 3.1.3.91
   CMP + H2O → Cytidine + Phosphate  (cytosol)
   Genes: WP_090187497.1 or WP_090191525.1

77. Cytidine deaminase (CYTD), EC 3.5.4.5
   Cytidine + H+ + H2O → Ammonium + Uridine  (cytosol)
   Genes: KBW81_RS11270

78. 5'-nucleotidase (AMP) (NTD7), EC 3.1.3.5
   AMP + H2O → Adenosine + Phosphate  (cytosol)
   Genes: WP_090187497.1 or WP_090191525.1

79. Adenosine deaminase (ADA), EC 3.5.4.4
   Adenosine + H+ + H2O → Inosine + Ammonium  (cytosol)
   Genes: WP_090189161.1

80. Adenosine kinase (ADNK1), EC 2.7.1.74
   Adenosine + ATP → ADP + AMP + H+  (cytosol)
   Genes: WP_090189673.1

81. Nucleoside-triphosphatase (GTP) (NTP3), EC 3.6.5.6
   GTP + H2O → GDP + H+ + Phosphate  (cytosol)
   Genes: WP_090190869.1

82. Nucleoside triphosphate pyrophosphorylase (gtp) (NTPP2), EC 3.6.1.8
   GTP + H2O → GMP + H+ + Diphosphate  (cytosol)
   Genes: WP_090185180.1 or WP_090188697.1

83. Nucleoside triphosphate pyrophosphorylase (atp) (NTPP6), EC 3.6.1.8
   ATP + H2O → AMP + H+ + Diphosphate  (cytosol)
   Genes: WP_090185180.1

84. Ribonucleoside-diphosphate reductase (ADP) (RNDR1), EC 1.17.4.1
   ADP + Reduced thioredoxin → DADP + H2O + Oxidized thioredoxin  (cytosol)
   Genes: WP_090183878.1 or trxA or trxC or WP_090190530.1

85. Deoxyadenylate kinase (DADK), EC 2.7.4.3
   ATP + DAMP ⇌ ADP + DADP  (cytosol)
   Genes: WP_090189673.1

86. Nucleoside-diphosphate kinase (ATP:dADP) (NDPK8), EC 2.7.4.6
   ATP + DADP ⇌ ADP + DATP  (cytosol)
   Genes: ndk or WP_090189673.1

87. Nucleoside triphosphate pyrophosphorylase (datp) (NTPP5), EC 3.6.1.19
   DATP + H2O → DAMP + H+ + Diphosphate  (cytosol)
   Genes: WP_090185180.1

88. 5'-nucleotidase (dAMP) (NTD6), EC 3.1.3.89
   DAMP + H2O → Deoxyadenosine + Phosphate  (cytosol)
   Genes: WP_090187497.1

89. Deoxyadenosine deaminase (DADA), EC 3.5.4.4
   Deoxyadenosine + H+ + H2O → Deoxyinosine + Ammonium  (cytosol)
   Genes: WP_090189161.1

90. Ribonucleoside-diphosphate reductase (GDP) (RNDR2), EC 1.17.4.1
   GDP + Reduced thioredoxin → DGDP + H2O + Oxidized thioredoxin  (cytosol)
   Genes: WP_090183878.1 or trxA or trxC or WP_090190530.1

91. Deoxyguanylate kinase (dGMP:ATP) (DGK1), EC 2.7.4.8
   ATP + DGMP ⇌ ADP + DGDP  (cytosol)
   Genes: gmk

92. Nucleoside-diphosphate kinase (ATP:dGDP) (NDPK5), EC 2.7.4.6
   ATP + DGDP ⇌ ADP + DGTP  (cytosol)
   Genes: ndk or WP_090189673.1

93. Nucleoside triphosphate pyrophosphorylase (dgtp) (NTPP1), EC 3.6.1.19
   DGTP + H2O → DGMP + H+ + Diphosphate  (cytosol)
   Genes: WP_090185180.1 or WP_090188697.1

94. 5'-nucleotidase (dGMP) (NTD8), EC 3.1.3.89
   DGMP + H2O → Deoxyguanosine + Phosphate  (cytosol)
   Genes: WP_090187497.1

95. Nucleoside triphosphate tripolyhydrolase (NTPTP1), EC 3.1.5.1
   DGTP + H2O → Deoxyguanosine + Inorganic triphosphate  (cytosol)
   Genes: WP_090187653.1

96. Ribonucleoside-diphosphate reductase (UDP) (RNDR4), EC 1.17.4.1
   Reduced thioredoxin + UDP → DUDP + H2O + Oxidized thioredoxin  (cytosol)
   Genes: WP_090183878.1 or trxA or trxC or WP_090190530.1